EMBL GEMs Budvicia aquatica DSM 5075 ATCC 35567: Pyruvate metabolism
Organism: Budvicia aquatica DSM 5075 ATCC 35567
12 reactions and 19 genes.
The model file names no subsystems; reactions are grouped by the subsystem or pathway that their identifiers have in BiGG, VMH, KEGG or MetaCyc, so a group may be only a fragment of its pathway.

reaction | equation | compartment | EC | gene rule | PMID
ACKr: Acetate kinase | Acetate + ATP ⇌ Acetyl phosphate + ADP | cytosol | 2.7.2.15 | WP_029095821.1 | -
PTAr: Phosphotransacetylase | Acetyl-CoA + Phosphate ⇌ Acetyl phosphate + Coenzyme A | cytosol | 2.3.1.8 | WP_029095822.1 | -
ACS: Acetyl-CoA synthetase | Acetate + ATP + Coenzyme A → Acetyl-CoA + AMP + Diphosphate | cytosol | 6.2.1.1 | WP_029095060.1 | -
ACALD: Acetaldehyde dehydrogenase (acetylating) | Acetaldehyde + Coenzyme A + Nicotinamide adenine dinucleotide ⇌ Acetyl-CoA + H+ + Nicotinamide adenine dinucleotide - reduced | cytosol | 1.2.1.10 | WP_029093477.1 | -
ADHEr: Acetaldehyde dehydrogenase | Acetyl-CoA + 2 H+ + 2 Nicotinamide adenine dinucleotide - reduced → Coenzyme A + Ethanol + 2 Nicotinamide adenine dinucleotide | cytosol | - | WP_029093477.1 | -
ALCD2x: Alcohol dehydrogenase (ethanol) | Ethanol + Nicotinamide adenine dinucleotide ⇌ Acetaldehyde + H+ + Nicotinamide adenine dinucleotide - reduced | cytosol | 1.1.1.71 | WP_029093007.1 or WP_029093477.1 or WP_029093627.1 or WP_029095865.1 or WP_029096004.1 or WP_051323167.1 | -
ALCD2ir: Alcohol dehydrogenase  reverse rxn  acetaldehyde   ethanol | Acetaldehyde + H+ + Nicotinamide adenine dinucleotide - reduced → Ethanol + Nicotinamide adenine dinucleotide | cytosol | 1.1.1.71 | WP_029093007.1 or WP_029096004.1 or WP_051323167.1 | -
LDH_D: D-lactate dehydrogenase | D-Lactate + Nicotinamide adenine dinucleotide ⇌ H+ + Nicotinamide adenine dinucleotide - reduced + Pyruvate | cytosol | 1.1.1.28 | WP_029095232.1 | -
PFL: Pyruvate formate lyase | Coenzyme A + Pyruvate → Acetyl-CoA + Formate | cytosol | 2.3.1.54 | WP_029096625.1 or (WP_029093535.1 and WP_029093536.1) or (WP_029095877.1 and WP_029095878.1) or (WP_029093535.1 and WP_029093536.1 and WP_029096625.1) | -
PFOR: Pyruvate flavodoxin oxidoreductase | Coenzyme A + H+ + Pyruvate + Flavodoxin (oxidized) - obsolete → Acetyl-CoA + CO2 + Flavodoxin (reduced) - obsolete | cytosol | 1.2.7.-, 1.2.7.1 | (WP_029094015.1 and WP_029095230.1) or (WP_029094888.1 and WP_029095230.1) | -
POR5: Pyruvate synthase | Coenzyme A + 2 Flavodoxin semi oxidized + Pyruvate → Acetyl-CoA + CO2 + 2 Flavodoxin reduced + H+ | cytosol | - | (WP_029094015.1 and WP_029095230.1) or (WP_029094888.1 and WP_029095230.1) | -
OAADC: Oxaloacetate decarboxylase | H+ + Oxaloacetate → CO2 + Pyruvate | cytosol | 4.1.1.3 | WP_029094223.1 | -